A KEGG organism pathway
Organism: Microbulbifer spongiae (Prokaryotes > Bacteria > other Gammaproteobacteria > Microbulbifer)
Genes are placed on KEGG's reference pathway by orthology. The organism may not use every step.
Only part of this genome's gene assignments is listed here.

## Reactions
  L-Tyrosine <=> 3-(4-Hydroxyphenyl)pyruvate. L-Tyrosine + 2-Oxoglutarate <=> 3-(4-Hydroxyphenyl)pyruvate + L-Glutamate (R00734, EC 2.6.1.9). Catalysed by histidinol-phosphate aminotransferase: hisC (M8T91_02950).

Name of this pathway: Novobiocin biosynthesis - Microbulbifer spongiae
KEGG pathway mspn00401
Class: Metabolism > Biosynthesis of other secondary metabolites
